# PTPRS
Organism: Equus caballus

Receptors in cell-cell communication lists:
1. LRRC4B: listed by ConnectomeDB2025; inferred from the human pair; PMID 20139422, 23345436
2. NTRK3: listed by ConnectomeDB2025; inferred from the human pair; PMID 21262467
3. SLITRK1: listed by ConnectomeDB2025; inferred from the human pair; PMID 23345436
4. SLITRK2: listed by ConnectomeDB2025; inferred from the human pair; PMID 23345436
5. SLITRK3: listed by ConnectomeDB2025; inferred from the human pair; PMID 23345436